Siroheme biosynthesis in Hymenobacter oligotrophus

Class: Porphyrin-containing compound metabolism. Proteins placed by automatic annotation (unreviewed entries).

Sub-pathway: sirohydrochlorin from precorrin-2
Step 1 of 1: precorrin-2 dehydrogenase (EC 1.3.1.76). Genes: D3Y59_15300 (A0A3B7RV98)
  precorrin-2 + NAD(+) = sirohydrochlorin + NADH + 2 H(+) [RHEA:15613]
